Threonine biosynthesis in Aquiluna borgnonia 15G-AUS-rot

Genome GCF_013283855.1 (Actinomycetota); 2 of 3 orthologous groups present.

- ThrB, Homoserine kinase (COG0083; EC 2.7.1.39): HRU87_RS04855 (WP_173493806.1, 304 aa)
- ThrC, Threonine synthase (COG0498; EC 4.2.3.1): HRU87_RS04860 (WP_173493807.1, 360 aa)
Not found in this genome: SrkA (COG2334)
